# Porphyrin metabolism - Corynebacterium deserti
KEGG pathway cdx00860
Organism: Corynebacterium deserti (Prokaryotes > Bacteria > Actinomycetota > Corynebacterium)
Derived from the reference map by orthology, which does not show that the pathway is active here.
Class: Metabolism > Metabolism of cofactors and vitamins

Porphyrins are a group of chemical compounds with the backbone ring structure consisting of four linked pyrrole units. Metal complexes of porphyrins, as well as those of corrinoids with the one-carbon shorter ring structure, play important biological roles. They include iron-containing heme, magnesium-containing chlorophyll, nickel-containing coenzyme F430 and cobalt-containing cobamide (such as vitamin B12 coenzyme) as shown in this map.

## Heme biosynthesis, bacteria, glutamyl-tRNA => coproporphyrin III => heme (module M00926, complete in this genome)
(1) L-Glutamyl-tRNA(Glu) => (S)-4-Amino-5-oxopentanoate. L-Glutamyl-tRNA(Glu) + NADPH + H+ <=> (S)-4-Amino-5-oxopentanoate + tRNA(Glu) + NADP+ (R04109, EC 1.2.1.70). Catalysed by glutamyl-tRNA reductase: hemA (CDES_02290).
(2) (S)-4-Amino-5-oxopentanoate => 5-Aminolevulinate. 5-Aminolevulinate <=> (S)-4-Amino-5-oxopentanoate (R02272, EC 5.4.3.8). Catalysed by glutamate-1-semialdehyde 2,1-aminomutase: hemL (CDES_02390).
(3) 5-Aminolevulinate => Porphobilinogen. 2 5-Aminolevulinate <=> Porphobilinogen + 2 H2O (R00036, EC 4.2.1.24). Catalysed by porphobilinogen synthase: hemB (CDES_02360).
(4) Porphobilinogen => Hydroxymethylbilane. 4 Porphobilinogen + H2O <=> Hydroxymethylbilane + 4 Ammonia (R00084, EC 2.5.1.61). Catalysed by hydroxymethylbilane synthase: hemC (CDES_02295).
(5) Hydroxymethylbilane => Uroporphyrinogen III. Hydroxymethylbilane <=> Uroporphyrinogen III + H2O (R03165, EC 4.2.1.75). Catalysed by uroporphyrinogen III methyltransferase / synthase: CDES_02350.
(6) Uroporphyrinogen III => Coproporphyrinogen III. Uroporphyrinogen III <=> Coproporphyrinogen III + 4 CO2 (R03197, EC 4.1.1.37). Catalysed by uroporphyrinogen decarboxylase: hemE (CDES_02380).
(7) Coproporphyrinogen III => Coproporphyrin III. Coproporphyrinogen III + 3 Oxygen <=> Coproporphyrin III + 3 Hydrogen peroxide (R04178, EC 1.3.3.15). Catalysed by protoporphyrinogen/coproporphyrinogen III oxidase: CDES_02385.
(8) Coproporphyrin III => Fe-coproporphyrin III. Fe-coproporphyrin III + 2 H+ <=> Coproporphyrin III + Fe2+ (R11329, EC 4.99.1.9). Catalysed by protoporphyrin/coproporphyrin ferrochelatase: hemH (CDES_07385).
(9) Fe-coproporphyrin III => Heme. Fe-coproporphyrin III + 2 Hydrogen peroxide <=> Heme + 2 CO2 + 4 H2O (R11522, EC 1.3.98.5). Catalysed by hydrogen peroxide-dependent heme synthase: CDES_08480.

## Heme biosynthesis, plants and bacteria, glutamate => heme (module M00121, partly present)
(1) L-Glutamate => L-Glutamyl-tRNA(Glu). tRNA(Glu) + L-Glutamate + ATP <=> L-Glutamyl-tRNA(Glu) + Diphosphate + AMP (R05578, EC 6.1.1.17). Catalysed by glutamyl-tRNA synthetase: gluQ (CDES_01295), gltX (CDES_06240).
(2) L-Glutamyl-tRNA(Glu) => (S)-4-Amino-5-oxopentanoate. Reaction R04109 (hemA), as in step 1 of module M00926.
(3) (S)-4-Amino-5-oxopentanoate => 5-Aminolevulinate. Reaction R02272 (hemL), as in step 2 of module M00926.
(4) 5-Aminolevulinate => Porphobilinogen. Reaction R00036 (hemB), as in step 3 of module M00926.
(5) Porphobilinogen => Hydroxymethylbilane. Reaction R00084 (hemC), as in step 4 of module M00926.
(6) Hydroxymethylbilane => Uroporphyrinogen III. Reaction R03165 (CDES_02350), as in step 5 of module M00926.
(7) Uroporphyrinogen III => Coproporphyrinogen III. Reaction R03197 (hemE), as in step 6 of module M00926.
(8) Coproporphyrinogen III => Protoporphyrinogen IX. Reaction R03220 or R06895. No gene is listed for this step.
(9) Protoporphyrinogen IX => Protoporphyrin. Protoporphyrinogen IX + 3 Oxygen <=> Protoporphyrin + 3 Hydrogen peroxide (R03222, EC 1.3.3.4). Catalysed by protoporphyrinogen/coproporphyrinogen III oxidase: CDES_02385.
(10) Protoporphyrin => Heme. Protoporphyrin + Fe2+ <=> Heme + 2 H+ (R00310, EC 4.98.1.1). Catalysed by protoporphyrin/coproporphyrin ferrochelatase: hemH.

## Further reactions
- Uroporphyrinogen III => Precorrin 2. 2 S-Adenosyl-L-methionine + Uroporphyrinogen III <=> 2 S-Adenosyl-L-homocysteine + Precorrin 2 (R03194, EC 2.1.1.107). Catalysed by uroporphyrin-III C-methyltransferase: CDES_08960; uroporphyrinogen III methyltransferase / synthase: CDES_02350.
- Sirohydrochlorin => Cobalt-sirohydrochlorin. Sirohydrochlorin + Cobalt ion <=> Cobalt-sirohydrochlorin + 2 H+ (R05807, EC 4.99.1.3). Catalysed by sirohydrochlorin cobaltochelatase: CDES_12595.
- Cobalt-dihydro-precorrin 6 => Cobalt-precorrin 7. Cobalt-dihydro-precorrin 6 + S-Adenosyl-L-methionine <=> Cobalt-precorrin 7 + S-Adenosyl-L-homocysteine + CO2 (R07774, EC 2.1.1.196). Catalysed by precorrin-6B C5,15-methyltransferase / cobalt-precorrin-6B C5,C15-methyltransferase: cobL (CDES_07170).
- Cobalt-precorrin 7 => Cobalt-precorrin 8. Cobalt-precorrin 7 + S-Adenosyl-L-methionine <=> Cobalt-precorrin 8 + S-Adenosyl-L-homocysteine (R07775, EC 2.1.1.289). Catalysed by precorrin-6B C5,15-methyltransferase / cobalt-precorrin-6B C5,C15-methyltransferase: cobL.
- Precorrin 6Y => Precorrin 8X. 2 S-Adenosyl-L-methionine + Precorrin 6Y <=> 2 S-Adenosyl-L-homocysteine + Precorrin 8X + CO2 (R05149, EC 2.1.1.132). Catalysed by precorrin-6B C5,15-methyltransferase / cobalt-precorrin-6B C5,C15-methyltransferase: cobL.
- Dimethylbenzimidazole => N1-(5-Phospho-alpha-D-ribosyl)-5,6-dimethylbenzimidazole. Nicotinate D-ribonucleotide + Dimethylbenzimidazole <=> Nicotinate + N1-(5-Phospho-alpha-D-ribosyl)-5,6-dimethylbenzimidazole + H+ (R04148, EC 2.4.2.21). Catalysed by nicotinate-nucleotide--dimethylbenzimidazole phosphoribosyltransferase: cobT (CDES_09980).
- N1-(5-Phospho-alpha-D-ribosyl)-5,6-dimethylbenzimidazole => alpha-Ribazole. N1-(5-Phospho-alpha-D-ribosyl)-5,6-dimethylbenzimidazole + H2O <=> alpha-Ribazole + Orthophosphate (R04594, EC 3.1.3.73). Catalysed by ribonuclease H / adenosylcobalamin/alpha-ribazole phosphatase: CDES_10135.
- Uroporphyrinogen I => Coproporphyrinogen I. Uroporphyrinogen I <=> Coproporphyrinogen I + 4 CO2 (R04972, EC 4.1.1.37). Catalysed by uroporphyrinogen decarboxylase: hemE.
- Protoporphyrin => Magnesium protoporphyrin. ATP + Protoporphyrin + Magnesium cation + H2O <=> ADP + Orthophosphate + Magnesium protoporphyrin + 2 H+ (R03877, EC 6.6.1.1). Catalysed by magnesium chelatase subunit I: CDES_05095, CDES_08955.
- Fe2+ => Fe3+. Oxygen + 4 Fe2+ + 4 H+ <=> 4 Fe3+ + 2 H2O (R00078, EC 1.16.3.1). Catalysed by multicopper oxidase: CDES_00515.
- Heme => Heme O. Heme + H2O + trans,trans-Farnesyl diphosphate <=> Heme O + Diphosphate (R07411, EC 2.5.1.141). Catalysed by heme o synthase: ctaB (CDES_07865).
- Heme O => Heme A. Heme O + H2O + 2 Acceptor <=> Heme A + 2 Reduced acceptor (R07412, EC 1.17.99.9). Catalysed by heme a synthase: CDES_07855.
- Heme => Biliverdin + Fe2+. Heme + 6 Reduced ferredoxin + 3 Oxygen + 6 H+ <=> Biliverdin + Fe2+ + CO + 6 Oxidized ferredoxin + 3 H2O (R11579, EC 1.14.15.20). Catalysed by heme oxygenase (biliverdin-producing, ferredoxin): hmuO (CDES_10095).

## Modules complete in this genome
- Heme biosynthesis, bacteria, glutamyl-tRNA => coproporphyrin III => heme (M00926)
